A KEGG organism pathway
Organism: Scomber scombrus (Atlantic mackerel) (Eukaryotes > Animals > Fishes > other Teleostei)
Projected from a reference pathway through KEGG orthologs, so not all of it need apply to this organism.

## Reaction sequence 1
Step 1: (GlcNAc)3 (Man)5 (Asn)1 => (GlcNAc)3 (Man)3 (Asn)1. G00013 + 2 H2O <=> G00014 + 2 alpha-D-Mannose (R05984, EC 3.2.1.114). Catalysed by alpha-mannosidase II: man2a2 (133981461), man2a1 (133995035).
Step 2: (GlcNAc)3 (Man)3 (Asn)1 => (GlcNAc)4 (Man)3 (Asn)1. UDP-N-acetyl-D-glucosamine + G00014 <=> UDP + G00015 (R05985, EC 2.4.1.143). Catalysed by alpha-1,6-mannosyl-glycoprotein beta-1,2-N-acetylglucosaminyltransferase: mgat2 (133997805), si:ch73-91k6.2 (133997821).
Step 3: (GlcNAc)4 (Man)3 (Asn)1 => (GlcNAc)5 (Man)3 (Asn)1. UDP-N-acetyl-D-glucosamine + G00015 <=> UDP + G00019 (R05986, EC 2.4.1.144). Catalysed by beta-1,4-mannosyl-glycoprotein beta-1,4-N-acetylglucosaminyltransferase: mgat3b (133996837).
Step 4: From the product of step 2: (GlcNAc)4 (Man)3 (Asn)1 => (GlcNAc)5 (Man)3 (Asn)1. UDP-N-acetyl-D-glucosamine + G00015 <=> UDP + G00020 (R05987, EC 2.4.1.145). Catalysed by alpha-1,3-mannosylglycoprotein beta-1,4-N-acetylglucosaminyltransferase A/B: zgc:154054 (133985436), mgat4a (133993011).
Step 5: (GlcNAc)5 (Man)3 (Asn)1 => (GlcNAc)6 (Man)3 (Asn)1. UDP-N-acetyl-D-glucosamine + G00020 <=> UDP + G00021 (R05991, EC 2.4.1.155). Catalysed by alpha-1,3(6)-mannosylglycoprotein beta-1,6-N-acetyl-glucosaminyltransferase: mgat5 (133976392); mannosyl alpha-1,6-glycoprotein beta-1,6-N-acetyl-glucosaminyltransferase, isozyme B: 133993914, mgat5b (133999718).
Step 6: (GlcNAc)6 (Man)3 (Asn)1 => (GlcNAc)7 (Man)3 (Asn)1. UDP-N-acetyl-D-glucosamine + G00021 <=> UDP + G00022 (R05992, EC 2.4.1.201). Catalysed by alpha-1,3-mannosylglycoprotein beta-1,4-N-acetylglucosaminyltransferase C: mgat4c (133982288), 133982301, 133987787.
Step 7: From the product of step 2: (GlcNAc)4 (Man)3 (Asn)1 => Core fucose. GDP-L-fucose + G00015 <=> GDP + Core fucose (R05988, EC 2.4.1.68). Catalysed by glycoprotein 6-alpha-L-fucosyltransferase: fut8b (133997189).
Step 8: Core fucose => (Gal)2 (GlcNAc)4 (LFuc)1 (Man)3 (Asn)1. 2 UDP-D-galactose + Core fucose <=> 2 UDP + G00017 (R05989, EC 2.4.1.38). Catalysed by beta-1,4-galactosyltransferase 1: b4galt1l (133985794), 134002325; beta-1,4-galactosyltransferase 2: b4galt2 (133990470); beta-1,4-galactosyltransferase 3: si:dkey-199f5.8 (133983263), 133983415, b4galt3 (133987177).
Step 9: (Gal)2 (GlcNAc)4 (LFuc)1 (Man)3 (Asn)1 => DS 3. 2 CMP-N-acetylneuraminate + G00017 <=> 2 CMP + DS 3 (R05990, EC 2.4.3.1). Catalysed by beta-galactoside alpha-2,6-sialyltransferase (sialyltransferase 1): st6gal1 (133994105).

## Reaction sequence 2
Step 1: (Glc)3 (GlcNAc)2 (Man)9 (Asn)1 => (Glc)2 (GlcNAc)2 (Man)9 (Asn)1. H2O + G00009 <=> beta-D-Glucose + G00171 (R05979, EC 3.2.1.106). Catalysed by mannosyl-oligosaccharide glucosidase: mogs (133992243).
Step 2: (Glc)2 (GlcNAc)2 (Man)9 (Asn)1 => (Glc)1 (GlcNAc)2 (Man)9 (Asn)1. H2O + G00171 <=> D-Glucose + G00010 (R05980, EC 3.2.1.207). Catalysed by mannosyl-oligosaccharide alpha-1,3-glucosidase: ganabb (133985531).
Step 3: (Glc)1 (GlcNAc)2 (Man)9 (Asn)1 => (GlcNAc)2 (Man)9 (Asn)1. H2O + G00010 <=> D-Glucose + G00011 (R05981, EC 3.2.1.207). Catalysed by mannosyl-oligosaccharide alpha-1,3-glucosidase: ganabb.
Step 4: (GlcNAc)2 (Man)9 (Asn)1 => (GlcNAc)2 (Man)8 (Asn)1. H2O + G00011 <=> D-Mannose + G10694 (R06722, EC 3.2.1.209). Catalysed by endoplasmic reticulum Man9GlcNAc2 1,2-alpha-mannosidase: man1b1b (133979498), man1b1a (133995154).
Step 5: (GlcNAc)2 (Man)8 (Asn)1 => (GlcNAc)2 (Man)5 (Asn)1. G10694 + 3 H2O <=> G00012 + 3 D-Mannose (R12479, EC 3.2.1.113). Catalysed by mannosyl-oligosaccharide alpha-1,2-mannosidase: 133982866, man1a2 (133992788).

## Reaction sequence 3 (genes listed for only part of it)
Step 1: Dolichyl phosphate => N-Acetyl-D-glucosaminyldiphosphodolichol. UDP-N-acetyl-alpha-D-glucosamine + Dolichyl phosphate <=> UMP + N-Acetyl-D-glucosaminyldiphosphodolichol (R05969, EC 2.7.8.15). Catalysed by UDP-N-acetylglucosamine--dolichyl-phosphate N-acetylglucosaminephosphotransferase: dpagt1 (133994502).
Step 2: N-Acetyl-D-glucosaminyldiphosphodolichol => N,N'-Chitobiosyldiphosphodolichol. UDP-N-acetyl-D-glucosamine + N-Acetyl-D-glucosaminyldiphosphodolichol <=> UDP + N,N'-Chitobiosyldiphosphodolichol (R05970, EC 2.4.1.141). Catalysed by beta-1,4-N-acetylglucosaminyltransferase: zgc:92907 (133985831), alg13 (133999036); beta-1,4-N-acetylglucosaminyltransferase: alg14 (134002185).
Step 3: N,N'-Chitobiosyldiphosphodolichol => (GlcNAc)2 (Man)1 (PP-Dol)1. GDP-D-mannose + N,N'-Chitobiosyldiphosphodolichol <=> GDP + G00003 (R05972, EC 2.4.1.142). Catalysed by beta-1,4-mannosyltransferase: alg1 (133999062).
Step 4: (GlcNAc)2 (Man)1 (PP-Dol)1 => (GlcNAc)2 (Man)2 (PP-Dol)1. GDP-D-mannose + G00003 <=> GDP + G00004 (R05973, EC 2.4.1.132). Catalysed by alpha-1,3/alpha-1,6-mannosyltransferase: alg2 (133983174).
Step 5: (GlcNAc)2 (Man)2 (PP-Dol)1 => (GlcNAc)2 (Man)3 (PP-Dol)1. GDP-D-mannose + G00004 <=> GDP + G00005 (R06238, EC 2.4.1.257). Catalysed by alpha-1,3/alpha-1,6-mannosyltransferase: alg2.
Step 6: (GlcNAc)2 (Man)3 (PP-Dol)1 => (GlcNAc)2 (Man)4 (PP-Dol)1. G00005 + GDP-D-mannose <=> G10526 + GDP (R06127, EC 2.4.1.131). Catalysed by alpha-1,2-mannosyltransferase: alg11 (133976281), 133993436.
Step 7: (GlcNAc)2 (Man)4 (PP-Dol)1 => (GlcNAc)2 (Man)5 (PP-Dol)1. G10526 + GDP-D-mannose <=> G00006 + GDP (R06128, EC 2.4.1.131). Catalysed by alpha-1,2-mannosyltransferase: alg11, 133993436.
Step 8: (GlcNAc)2 (Man)5 (PP-Dol)1 => (GlcNAc)2 (Man)6 (PP-Dol)1. Dolichyl phosphate D-mannose + G00006 <=> Dolichyl phosphate + G10595 (R06258, EC 2.4.1.258). Catalysed by alpha-1,3-mannosyltransferase: alg3 (133990640).
Step 9: (GlcNAc)2 (Man)6 (PP-Dol)1 => (GlcNAc)2 (Man)7 (PP-Dol)1. Reaction R06259. No gene is listed for this step.
Step 10: (GlcNAc)2 (Man)7 (PP-Dol)1 => (GlcNAc)2 (Man)8 (PP-Dol)1. Dolichyl phosphate D-mannose + G10596 <=> Dolichyl phosphate + G10597 (R06260, EC 2.4.1.260). Catalysed by alpha-1,6-mannosyltransferase: alg12 (134004315).
Step 11: (GlcNAc)2 (Man)8 (PP-Dol)1 => (GlcNAc)2 (Man)9 (PP-Dol)1. Reaction R06261. No gene is listed for this step.
Step 12: From the substrate of step 1: Dolichyl phosphate => Dolichyl beta-D-glucosyl phosphate. UDP-glucose + Dolichyl phosphate <=> UDP + Dolichyl beta-D-glucosyl phosphate (R01005, EC 2.4.1.117). Catalysed by dolichyl-phosphate beta-glucosyltransferase: alg5 (133993850).
Step 13: Dolichyl beta-D-glucosyl phosphate + (GlcNAc)2 (Man)9 (PP-Dol)1 => (Glc)1 (GlcNAc)2 (Man)9 (PP-Dol)1. Dolichyl D-glucosyl phosphate + G00007 <=> Dolichyl phosphate + G10598 (R06262, EC 2.4.1.267). Catalysed by alpha-1,3-glucosyltransferase: alg6 (133984607).
Step 14: (Glc)1 (GlcNAc)2 (Man)9 (PP-Dol)1 => (Glc)2 (GlcNAc)2 (Man)9 (PP-Dol)1. Dolichyl D-glucosyl phosphate + G10598 <=> Dolichyl phosphate + G10599 (R06263, EC 2.4.1.265). Catalysed by alpha-1,3-glucosyltransferase: alg8 (133994102).
Step 15: (Glc)2 (GlcNAc)2 (Man)9 (PP-Dol)1 => (Glc)3 (GlcNAc)2 (Man)9 (PP-Dol)1. Dolichyl D-glucosyl phosphate + G10599 <=> Dolichyl phosphate + G00008 (R06264, EC 2.4.1.256). Catalysed by alpha-1,2-glucosyltransferase: alg10 (134004163).

## Further reactions
(Glc)3 (GlcNAc)2 (Man)9 (PP-Dol)1 + Protein asparagine => Dolichyl diphosphate + (Glc)3 (GlcNAc)2 (Man)9 (Asn)1. Protein asparagine + G00008 <=> Dolichyl diphosphate + G00009 (R05976, EC 2.4.99.18). Catalysed by dolichyl-diphosphooligosaccharide---protein glycosyltransferase: 133983164, stt3a (133993959), 133996113; dolichyl-diphosphooligosaccharide---protein glycosyltransferase subunit 1 (ribophorin I): rpn1 (133977439); dolichyl-diphosphooligosaccharide---protein glycosyltransferase subunit 2 (ribophorin II): rpn2 (134003552); dolichyl-diphosphooligosaccharide---protein glycosyltransferase subunit DAD1/OST2: dad1 (133990581); dolichyl-diphosphooligosaccharide---protein glycosyltransferase subunit DDOST/WBP1: ddost (133988017); dolichyl-diphosphooligosaccharide---protein glycosyltransferase subunit MAGT1/TUSC3: 133985507, tusc3 (133991871); oligosaccharyltransferase complex subunit OSTC: ostc (134006043); transmembrane protein 258: tmem258 (133981744); dolichyl-diphosphooligosaccharide--protein glycosyltransferase subunit KCP2: krtcap2 (133983433).
Dolichol => Dolichyl phosphate. CTP + Dolichol <=> CDP + Dolichyl phosphate (R01018, EC 2.7.1.108). Catalysed by dolichol kinase: dolk (133995794).
GDP-mannose + Dolichyl phosphate => Dolichyl phosphate D-mannose. GDP-mannose + Dolichyl phosphate <=> GDP + Dolichyl phosphate D-mannose (R01009, EC 2.4.1.83). Catalysed by dolichol-phosphate mannosyltransferase: dpm1 (133987865); dolichol phosphate-mannose biosynthesis regulatory protein: dpm2 (133995607); dolichol-phosphate mannosyltransferase subunit 3: dpm3 (133996058).
(GlcNAc)2 (Man)5 (Asn)1 => (GlcNAc)3 (Man)5 (Asn)1. UDP-N-acetyl-D-glucosamine + G00012 <=> UDP + G00013 (R05983, EC 2.4.1.101). Catalysed by alpha-1,3-mannosyl-glycoprotein beta-1,2-N-acetylglucosaminyltransferase: mgat1a (133983249), mgat1b (133996072).
Dolichyl diphosphate => Dolichyl phosphate. Dolichyl diphosphate + H2O <=> Dolichyl phosphate + Orthophosphate (R01004, EC 3.6.1.43). Catalysed by dolichyldiphosphatase: dolpp1 (133994900).
Polyprenol => Dolichol. Dolichol + NADP+ <=> Polyprenol + NADPH + H+ (R12299, EC 1.3.1.94). Catalysed by 3-oxo-5-alpha-steroid 4-dehydrogenase 3 / polyprenol reductase: srd5a3 (133984838).
Polyprenol => ditrans,polycis-Polyprenal. Polyprenol + NAD+ <=> ditrans,polycis-Polyprenal + NADH + H+ (R13402, EC 1.1.1.441). Catalysed by polyprenol dehydrogenase [NAD(P)H]: dhrsx (133976565), 133993115.
ditrans,polycis-Polyprenal => Dolichal. Dolichal + NADP+ <=> ditrans,polycis-Polyprenal + NADPH + H+ (R13444, EC 1.3.1.94). Catalysed by 3-oxo-5-alpha-steroid 4-dehydrogenase 3 / polyprenol reductase: srd5a3.
Dolichal => Dolichol. Dolichol + NADP+ <=> Dolichal + NADPH + H+ (R13403, EC 1.1.1.441). Catalysed by polyprenol dehydrogenase [NAD(P)H]: dhrsx, 133993115.

## Interactions and regulation (reference wiring, genes placed by orthology)
man1b1b/man1b1a is linked to man1a2/133982866 [MAN1A_C] (relation type not given).
man1a2/133982866 [MAN1A_C] is linked to mgat1a/mgat1b (relation type not given).

## Other genes on the map
st6gal2a (133993369): beta-galactoside alpha-2,6-sialyltransferase 2 [K00779; EC 2.4.3.1]

## Compounds on the reference map, across all species
GDP-mannose; Dolichyl phosphate; Dolichol; Dolichyl diphosphate; Dolichyl beta-D-glucosyl phosphate; Protein asparagine; Dolichyl phosphate D-mannose; Polyprenol; ditrans,polycis-Polyprenal; Dolichal; N-Acetyl-D-glucosaminyldiphosphodolichol; N,N'-Chitobiosyldiphosphodolichol; (GlcNAc)2 (Man)1 (PP-Dol)1; (GlcNAc)2 (Man)2 (PP-Dol)1; (GlcNAc)2 (Man)3 (PP-Dol)1; (GlcNAc)2 (Man)5 (PP-Dol)1; (GlcNAc)2 (Man)9 (PP-Dol)1; (Glc)3 (GlcNAc)2 (Man)9 (PP-Dol)1; (Glc)3 (GlcNAc)2 (Man)9 (Asn)1; (Glc)1 (GlcNAc)2 (Man)9 (Asn)1; (GlcNAc)2 (Man)9 (Asn)1; (GlcNAc)2 (Man)5 (Asn)1; (GlcNAc)3 (Man)5 (Asn)1; (GlcNAc)3 (Man)3 (Asn)1; (GlcNAc)4 (Man)3 (Asn)1; Core fucose; (Gal)2 (GlcNAc)4 (LFuc)1 (Man)3 (Asn)1; DS 3; (GlcNAc)5 (Man)3 (Asn)1; (GlcNAc)5 (Man)3 (Asn)1; (GlcNAc)6 (Man)3 (Asn)1; (GlcNAc)7 (Man)3 (Asn)1; (Glc)2 (GlcNAc)2 (Man)9 (Asn)1; (GlcNAc)2 (Man)4 (PP-Dol)1; (GlcNAc)2 (Man)6 (PP-Dol)1; (GlcNAc)2 (Man)7 (PP-Dol)1; (GlcNAc)2 (Man)8 (PP-Dol)1; (Glc)1 (GlcNAc)2 (Man)9 (PP-Dol)1; (Glc)2 (GlcNAc)2 (Man)9 (PP-Dol)1; (GlcNAc)2 (Man)8 (Asn)1

This pathway is N-Glycan biosynthesis - Scomber scombrus (Atlantic mackerel).
KEGG pathway ssco00510
Class: Metabolism > Glycan biosynthesis and metabolism

N-glycans or asparagine-linked glycans are major constituents of glycoproteins in eukaryotes. N-glycans are covalently attached to asparagine with the consensus sequence of Asn-X-Ser/Thr by an N-glycosidic bond, GlcNAc b1- Asn. Biosynthesis of N-glycans begins on the cytoplasmic face of the ER membrane with the transferase reaction of UDP-GlcNAc and the lipid-like precursor P-Dol (dolichol phosphate) to generate GlcNAc a1- PP-Dol. After sequential addition of monosaccharides by ALG glycosyltransferases, the N-glycan precursor is attached by the OST (oligosaccharyltransferase) complex to the polypeptide chain that is being synthesized and translocated through the ER membrane. The protein-bound N-glycan precursor is subsequently trimmed, extended, and modified in the ER and Golgi by a complex series of reactions catalyzed by membrane-bound glycosidases and glycosyltransferases. N-glycans thus synthesized are classified into three types: high-mannose type, complex type, and hybrid type. Defects in N-glycan biosynthesis lead to a variety of human diseases known as congenital disorders of glycosylation.

## Modules complete in this genome
N-glycosylation by oligosaccharyltransferase (M00072)
N-glycan precursor trimming (M00073)
N-glycan biosynthesis, complex type (M00075)

## Related pathways
Fructose and mannose metabolism; Other glycan degradation; Various types of N-glycan biosynthesis; Mannose type O-glycan biosynthesis; Amino sugar and nucleotide sugar metabolism; Glycosaminoglycan biosynthesis - keratan sulfate; Glycosylphosphatidylinositol (GPI)-anchor biosynthesis; Terpenoid backbone biosynthesis
